Organism: Avicennia marina
Source: MapMan bin assignment (PLAZA 5.0)

Peptidase (1):
MSTRG.6036

Peptidase (6):
MSTRG.6517, MSTRG.6511, MSTRG.6516, MSTRG.6512, MSTRG.6432, MSTRG.18541

MapMan bin: Protein homeostasis > proteolysis > metallopeptidase activities > M16 families
Identifier: 19.4.5.4
Parent bin: Protein homeostasis > proteolysis > metallopeptidase activities
Child terms with annotated genes: Protein homeostasis > proteolysis > metallopeptidase activities > M16 families > peptidase (PQQL-like) (1); Protein homeostasis > proteolysis > metallopeptidase activities > M16 families > peptidase (Nardilysin-like) (6)
